Asparagine biosynthesis III

Organism: Corymbia citriodora
Source: Plant Reactome R-CCI-1119354; GO: L-asparagine biosynthetic process (GO:0070981)

Inferred computationally, by protein orthology, from the curated rice pathway; names of forms and residue numbers follow that pathway's proteins.

Part of: Amino acid biosynthesis

Steps (the source gives no order):

(1) Formation of L-Asn catalyzed by asparagine synthase
Inputs: L-Gln + L-Asp + ATP + H2O
Outputs: PPi + L-Glu + L-Asn + AMP
Takes place in: cytosol
Enzyme or catalyst: gene-BT93_I0358, asparagine synthase (glutamine-hydrolyzing) activity (EC 6.3.5.4)
Where:
  L-Gln = L-glutamine zwitterion
  L-Asp = L-aspartate(1-)
  L-Glu = L-glutamate(1-)
  L-Asn = L-asparagine zwitterion
Follows, from another pathway: Aspartate aminotransferase (in Aspartate biosynthesis I)

(2) Aspartate--ammonia ligase
Inputs: L-Asp + NH3 + ATP
Outputs: PPi + L-Asn + AMP
Takes place in: cytosol
Enzyme or catalyst: gene-BT93_I0358, aspartate-ammonia ligase activity (EC 6.3.1.1)

Genes (1): gene-BT93_I0358